Glycogen metabolism in Urocolius indicus

Class: Glycan biosynthesis. Proteins placed by automatic annotation (unreviewed entries).

Other members. Genes: Phkb (UROIND_R04013, A0A852L001), Phka2 (UROIND_R06521, A0A852L5P6), Phka1 (UROIND_R05321, A0A852LC15)
